Organism: Carnobacterium maltaromaticum LMA28. Proteins placed by automatic annotation (unreviewed entries).

Member: UTP--glucose-1-phosphate uridylyltransferase (EC 2.7.7.9). Genes: galU (BN424_2568, K8E5H8), galU (BN424_2707, K8E5T9)
  alpha-D-glucose 1-phosphate + UTP + H(+) = UDP-alpha-D-glucose + diphosphate [RHEA:19889]

Pathway: nucleotide-sugar metabolism (carbohydrate metabolism) in Carnobacterium maltaromaticum LMA28.
